Organism: Anaerolineaceae bacterium oral taxon 439 W11661, genome GCA_001717545.1 (Chloroflexota); 1 of 33 orthologous groups of one pathway present.

- RPL40A, Ribosomal protein L40E (COG1552): BEQ56_03535 (AOH42629.1, 872 aa)
Not found in this genome: Rpl7Ae (COG1358), RPP1A (COG2058), RPL13 (COG4352), RPL14A (COG2163), RPL15A (COG1632), RPL18A (COG1727), RPL19A (COG2147), RPL20A (COG2157), RPL21A (COG2139), RPL24A (COG2075), RPL30E (COG1911), RPL31A (COG2097), Rpl32e (COG1717), RPL34A (COG2174), Rpl35A (COG2451), RPL43A (COG1997), RPL37A (COG2126), RPL39 (COG2167), RPL42A (COG1631), RPS3A (COG1890), RPS4A (COG1471), RPS6A (COG2125), RPS8A (COG2007), RPS17A (COG1383), RPS19A (COG2238), RPS24A (COG2004), RPS25 (COG4901), RPS26B (COG4830), RPS27ae (COG1998), RPS27A (COG2051), RPS28A (COG2053), RPS30 (COG4919)

Pathway or system: Archaeal ribosomal proteins.
